Phenylalanine metabolism in Neisseria dumasiana
Subsystem of 1931275.8 (emmamglass/ProbioticsAndWomensHealth), a genome-scale metabolic model of Neisseria dumasiana. It holds 10 reactions and 15 genes.
The model file names no subsystems; reactions are grouped by the subsystem or pathway that their identifiers have in BiGG, VMH, KEGG or MetaCyc, so a group may be only a fragment of its pathway.
Gene identifiers with a prefix, such as dex:HWD60_13890, appear to be sequence matches in KEGG and can belong to other species.

1. 2,3-Dehydroadipyl-Coa Hydratase (rxn37816_c), EC 4.2.1.17
   (3S)-3-Hydroxyadipyl-CoA <-> 5-Carboxy-2-pentenoyl-CoA + H2O  (cytosol)
   Genes: dex:HWD60_13890

2. Caffeoyl-CoA O-methyltransferase (rxn33688_c), EC 2.1.1.104
   Caffeoyl-CoA + S-Adenosyl-L-methionine <-> Feruloyl-CoA + S-Adenosyl-homocysteine + H+  (cytosol)
   Genes: npu:Npun_R3683

3. 2-phenylacetamide amidohydrolase (rxn32389_c), EC 3.5.1.4
   2-Phenylacetamide + H2O + H+ <-> PACT + NH3  (cytosol)
   Genes: lagg:B0E33_10030 or nci:NCTC10296_00205 or vei:Veis_0353

4. Phenylacetate-Coa Ligase (rxn30045_c), EC 6.2.1.30
   ATP + CoA + PACT -> Phenylacetyl-CoA + PPi + AMP + 2 H+  (cytosol)
   Genes: dwd:DSCW_47150

5. R09840 (rxn16681_c), EC 3.1.2.-
   H2O + Phenylacetyl-CoA -> 2-phenylacetate + CoA + H+  (cytosol)
   Genes: kox:KOX_19460

6. 4-Hydroxy-2-Oxopentanoate Pyruvate-Lyase (Acetaldehyde-Forming) (rxn00540_c), EC 4.1.3.39
   Pyruvate + Acetaldehyde <-> 4-Hydroxy-2-oxovalerate  (cytosol)
   Genes: nzo:SAMEA4504057_0444

7. 2-oxopent-4-enoate hydratase (rxn01893_c), EC 4.2.1.80
   Oxopent-4-enoate + H2O <-> 4-Hydroxy-2-oxovalerate  (cytosol)
   Genes: nci:NCTC10296_00911

8. Phenylalanine Transaminase (rxn38254_c), EC 2.6.1.1, 2.6.1.5, 2.6.1.57
   L-Glutamate + Phenylpyruvate <-> 2-Oxoglutarate + L-Phenylalanine  (cytosol)
   Genes: nzo:SAMEA4504057_1646 or nzo:SAMEA4504057_1471 or nzo:SAMEA4504057_1352

9. Acetaldehyde Dehydrogenase (Acetylating) (rxn32711_c), EC 1.2.1.10
   NAD + CoA + Acetaldehyde <-> NADH + Acetyl-CoA + H+  (cytosol)
   Genes: nci:NCTC10296_00918 or nsi:A6J88_04440

10. Succinyl-CoA:acetyl-CoA C-acyltransferase (rxn00598_c), EC 2.3.1.-, 2.3.1.16, 2.3.1.174
   Acetyl-CoA + Succinyl-CoA <-> 3-Oxoadipyl-CoA + CoA  (cytosol)
   Genes: nci:NCTC10296_00757